Ethanolamine degradation in Frankia alni ACN14a

Class: Amine and polyamine degradation. Proteins placed by automatic annotation (unreviewed entries).

Member: ethanolamine ammonia-lyase (EC 4.3.1.7). Genes: eutC (FRAAL5561, Q0REB6), eutB (FRAAL5560, Q0REB7)
  ethanolamine = acetaldehyde + NH4(+) [RHEA:15313]
